Protein homeostasis > ubiquitin-proteasome system > membrane-associated protein degradation > CDC48-NPL4-UFD1 chaperone complex
Chenopodium quinoa, MapMan bin assignment (MapMan store resource 546)

Identifier: 19.2.4.1
Parent bin: Protein homeostasis > ubiquitin-proteasome system > membrane-associated protein degradation
Child terms with annotated genes: Protein homeostasis > ubiquitin-proteasome system > membrane-associated protein degradation > CDC48-NPL4-UFD1 chaperone complex > platform ATPase component CDC48 (12); Protein homeostasis > ubiquitin-proteasome system > membrane-associated protein degradation > CDC48-NPL4-UFD1 chaperone complex > component UFD1 (6); Protein homeostasis > ubiquitin-proteasome system > membrane-associated protein degradation > CDC48-NPL4-UFD1 chaperone complex > component NPL4 (2)

Protein homeostasis > ubiquitin-proteasome system > membrane-associated protein degradation > CDC48-NPL4-UFD1 chaperone complex > platform ATPase component CDC48 (12):
- aur62003090-ra
- aur62026909-ra
- aur62004738-ra
- aur62008175-ra
- aur62038585-ra
- aur62042049-ra
- aur62001472-ra
- aur62039867-ra
- aur62040084-ra
- aur62040576-ra
- aur62007907-ra
- aur62001470-ra

Protein homeostasis > ubiquitin-proteasome system > membrane-associated protein degradation > CDC48-NPL4-UFD1 chaperone complex > component UFD1 (6):
aur62001760-ra, aur62009546-ra, aur62010379-ra, aur62015337-ra, aur62016839-ra, aur62040653-ra

Protein homeostasis > ubiquitin-proteasome system > membrane-associated protein degradation > CDC48-NPL4-UFD1 chaperone complex > component NPL4 (2):
- aur62043003-ra
- aur62034024-ra
